Primary bile acid biosynthesis in Mycobacterium canettii (strain CIPT 140010059)
Subsystem of Path2Models BMID000000142031, a genome-scale metabolic model of Mycobacterium canettii (strain CIPT 140010059). It holds 2 reactions and 2 genes.
The model assigns no subsystems; reactions are grouped by the KEGG pathway of their KEGG reaction, so a group may be only a fragment of its pathway. Arrows are two-way because the pipeline did not curate directions.

1. 3alpha,7alpha-dihydroxy-5beta-cholestanoyl-CoA 25-epimerase, EC 5.1.99.4
   (25R)-3alpha,7alpha-dihydroxy-5beta-cholestan-26-oyl-CoA(4-) ⇌ (25S)-3α,7α-dihydroxy-5β-cholestanoyl-CoA  (intracellular)
   Genes: far or mcr

2. 3alpha,7alpha,12alpha-trihydroxy-5beta-cholestan-26-oyl-CoA 25-epimerase, EC 5.1.99.4
   (25R)-3alpha,7alpha,12alpha-trihydroxy-5beta-cholestan-26-oyl-CoA(4-) ⇌ (25S)-3α,7α,12α-trihydroxy-5β-cholestanoyl-CoA  (intracellular)
   Genes: far or mcr